Oxidative phosphorylation in Methylocella silvestris BL2

Class: Energy metabolism. Proteins placed by automatic annotation (unreviewed entries).

Member: cytochrome-c oxidase (EC 7.1.1.9). Genes: Msil_3659 (B8EJ52), Msil_1238 (B8EPK2), Msil_3380 (B8ES68)
  4 Fe(II)-[cytochrome c] + O2 + 8 H(+)(in) = 4 Fe(III)-[cytochrome c] + 2 H2O + 4 H(+)(out) [RHEA:11436]
Other members. Genes: Msil_3662 (B8EJ55)
